Pathway: Biosynthesis of type II polyketide backbone - Kibdelosporangium phytohabitans
KEGG pathway kphy01056
Organism: Kibdelosporangium phytohabitans (Prokaryotes > Bacteria > Actinomycetota > Kibdelosporangium)
Genes are placed on KEGG's reference pathway by orthology. The organism may not use every step.
Class: Metabolism > Metabolism of terpenoids and polyketides

Reactions:
  Malonyl-CoA => 3,5,7,9,11,13,15-Heptaoxo-hexadecanoyl-[acp]. 8 Malonyl-CoA + Acyl-carrier protein <=> 3,5,7,9,11,13,15-Heptaoxo-hexadecanoyl-[acp] + 8 CO2 + 8 CoA (R09258, EC 2.3.1.-). Catalysed by minimal PKS ketosynthase (KS/KS alpha): AOZ06_32115; minimal PKS chain-length factor (CLF/KS beta): AOZ06_32110; minimal PKS acyl carrier protein: AOZ06_32105.
  3,5,7,9,11,13,15-Heptaoxo-hexadecanoyl-[acp] <=> 7,9,12-Octaketide intermediate 1 (R09259). Catalysed by minimal PKS ketosynthase (KS/KS alpha): AOZ06_32115; minimal PKS chain-length factor (CLF/KS beta): AOZ06_32110; minimal PKS acyl carrier protein: AOZ06_32105.
  Malonamoyl-[acyl-carrier protein] + Malonyl-CoA => 18-Carbamoyl-3,5,7,9,11,13,15,17-octaoxooctadecanoyl-[acp]. Malonamoyl-[acyl-carrier protein] + 8 Malonyl-CoA <=> 18-Carbamoyl-3,5,7,9,11,13,15,17-octaoxooctadecanoyl-[acp] + 8 CO2 + 8 CoA (R11516, EC 2.3.1.260). Catalysed by minimal PKS ketosynthase (KS/KS alpha): AOZ06_32115; minimal PKS chain-length factor (CLF/KS beta): AOZ06_32110; minimal PKS acyl carrier protein: AOZ06_32105.
  Malonyl-CoA => 3,5,7,9,11,13,15,17,19-Nonaoxo-eicosanoyl-[acp]. 10 Malonyl-CoA + Acyl-carrier protein <=> 3,5,7,9,11,13,15,17,19-Nonaoxo-eicosanoyl-[acp] + 10 CO2 + 10 CoA (R06643, EC 2.3.1.235, 2.3.1.-). Catalysed by minimal PKS ketosynthase (KS/KS alpha): AOZ06_32115; minimal PKS chain-length factor (CLF/KS beta): AOZ06_32110; minimal PKS acyl carrier protein: AOZ06_32105.
  Acetyl-CoA + Malonyl-CoA => 3,5,7,9,11,13,15-Heptaoxo-hexadecanoyl-[acp]. Acetyl-CoA + 7 Malonyl-CoA + Acyl-carrier protein <=> 3,5,7,9,11,13,15-Heptaoxo-hexadecanoyl-[acp] + 7 CO2 + 7 CoA (R06635, EC 2.3.1.-). Catalysed by minimal PKS ketosynthase (KS/KS alpha): AOZ06_32115; minimal PKS chain-length factor (CLF/KS beta): AOZ06_32110; minimal PKS acyl carrier protein: AOZ06_32105.
  Butanoyl-CoA + Malonyl-CoA => 3,5,7,9,11,13,15-Heptaoxo-octadecanoyl-[acp]. Butanoyl-CoA + 7 Malonyl-CoA + Acyl-carrier protein <=> 3,5,7,9,11,13,15-Heptaoxo-octadecanoyl-[acp] + 7 CO2 + 7 CoA (R06637, EC 2.3.1.-). Catalysed by minimal PKS ketosynthase (KS/KS alpha): AOZ06_32115; minimal PKS chain-length factor (CLF/KS beta): AOZ06_32110; minimal PKS acyl carrier protein: AOZ06_32105.
  Malonyl-CoA + Propanoyl-CoA => 3,5,7,9,11,13,15,17,19-Nonaoxo-henicosanoyl-[acp]. Propanoyl-CoA + 9 Malonyl-CoA + Acyl-carrier protein <=> 3,5,7,9,11,13,15,17,19-Nonaoxo-henicosanoyl-[acp] + 9 CO2 + 9 CoA (R06644, EC 2.3.1.-). Catalysed by minimal PKS ketosynthase (KS/KS alpha): AOZ06_32115; minimal PKS chain-length factor (CLF/KS beta): AOZ06_32110; minimal PKS acyl carrier protein: AOZ06_32105.
  Butanoyl-CoA + Malonyl-CoA => 3,5,7,9,11,13,15,17,19-Nonaoxo-docosanoyl-[acp]. Butanoyl-CoA + 9 Malonyl-CoA + Acyl-carrier protein <=> 3,5,7,9,11,13,15,17,19-Nonaoxo-docosanoyl-[acp] + 9 CO2 + 9 CoA (R06645, EC 2.3.1.-). Catalysed by minimal PKS ketosynthase (KS/KS alpha): AOZ06_32115; minimal PKS chain-length factor (CLF/KS beta): AOZ06_32110; minimal PKS acyl carrier protein: AOZ06_32105.
